Pyrimidine salvage in Hydrogenibacillus N12

Genome GCF_019645935.1 (Bacilli); 8 of 11 orthologous groups present.

- Cdd, Cytidine deaminase (COG0295; EC 3.5.4.5): K2M58_RS07825 (WP_252393608.1, 141 aa)
- SsnA, Cytosine deaminase (COG0402; EC 3.5.4.1): K2M58_RS07110 (WP_220676981.1, 472 aa)
- Upp, Uracil phosphoribosyltransferase (COG0035; EC 2.4.2.9): K2M58_RS12105 (WP_220677744.1, 209 aa)
- PyrR, Uracil phosphoribosyltransferase (COG2065; EC 2.4.2.9): K2M58_RS05565 (WP_066202279.1, 179 aa)
- Udk, Uridine kinase (COG0572; EC 2.7.1.48): K2M58_RS03105 (WP_220678239.1, 317 aa)
- DeoA, Thymidine phosphorylase (COG0213; EC 2.4.2.4): K2M58_RS06505 (WP_220676892.1, 445 aa), K2M58_RS08160 (WP_220677154.1, 464 aa)
- NrdB, Ribonucleotide reductase beta subunit (COG0208; EC 1.17.4.1): K2M58_RS05135 (WP_220678549.1, 350 aa)
- NrdA, Ribonucleotide reductase alpha subunit (COG0209; EC 1.17.4.1): K2M58_RS05125 (WP_252393541.1, 762 aa)
Not found in this genome: Tdk (COG1435), Udp (COG2820), URH1 (COG1957)
